Organism: Quercus lobata

Inferred computationally, by protein orthology, from the curated rice pathway; names of forms and residue numbers follow that pathway's proteins.

Steps in order:

Step 1. Cyanate lyase
Reaction: HCO3- + cyanate + H+ -> CO2 + carbamate
Location: cytosol
Enzyme or catalyst: CYN, cyanate hydratase activity (EC 4.2.1.104)
Where:
  HCO3- = hydrogencarbonate
Leads to: step 2

Step 2. carbonic anhydrase
Reaction: CO2 + H2O -> HCO3-
Location: cytosol
Enzyme or catalyst: carbonate dehydratase, carbonate dehydratase activity (EC 4.2.1.1)
Where:
  carbonate dehydratase = any of ACA1, Homologues of bifunctional monodehydroascorbate reductase and carbonic anhydrasenectarin-3 precursor (LOC_OS08G32750), Homologues of carbonic anhydrase (LOC_OS01G45274), Homologues of carbonic anhydrase (LOC_OS09G28910)
  Homologues of bifunctional monodehydroascorbate reductase and carbonic anhydrasenectarin-3 precursor (LOC_OS08G32750) = any of QL07p042467, LOC115969069, QL07p042420, LOC115953444
  Homologues of carbonic anhydrase (LOC_OS01G45274) = any of LOC115962787, QL02p076329, LOC115982582
  Homologues of carbonic anhydrase (LOC_OS09G28910) = any of LOC115968132, QL09p017612

Members (11): ACA1, CYN, LOC115953444, LOC115962787, LOC115968132, LOC115969069, LOC115982582, QL02p076329, QL07p042420, QL07p042467, QL09p017612

Name of the pathway: Cyanate degradation
Plant Reactome R-QLO-1119586; GO: cyanate catabolic process (GO:0009440)

Parent pathway: Inorganic nutrients metabolism